Pathway: Lysosome - Drosophila sechellia
KEGG pathway dse04142
Organism: Drosophila sechellia (Eukaryotes > Animals > Insects > Diptera)
Projected from a reference pathway through KEGG orthologs, so not all of it need apply to this organism.
Class: Cellular Processes > Transport and catabolism

Genes:
- Chc (6619988): clathrin heavy chain [K04646]
- AP-2alpha (6617248): AP-2 complex subunit alpha [K11824]
- AP-2mu (6607436): AP-2 complex subunit mu [K11826]
- AP-2sigma (6620028): AP-2 complex subunit sigma [K11827]
- g (6618447): AP-3 complex subunit delta isoform X1 [K12396]
- rb (6612502): AP-3 complex subunit beta-2 [K12397]
- cm (6618952): AP-3 complex subunit mu-2 [K12398]
- or (6615820): AP-3 complex subunit sigma-2 [K12399]
- Blos1 (6609163): biogenesis of lysosome-related organelles complex 1 subunit 1 [K20185]
- Blos2 (6605211): biogenesis of lysosome-related organelles complex 1 subunit 2 [K16750]
- Blos3 (6618354): biogenesis of lysosome-related organelles complex 1 subunit 3 [K20186]
- Blos4 (6605185): biogenesis of lysosome-related organelles complex 1 subunit 4 [K08366]
- Muted (6607403): biogenesis of lysosome-related organelles complex 1 subunit 5 isoform X1 [K20187]
- Pldn (6605317): biogenesis of lysosome-related organelles complex 1 subunit 6 isoform X1 [K20188]
- Snapin (6613142): SNAPIN protein homolog [K20002]
- Dysb (6618352): dysbindin protein homolog [K20189]
- Snap29 (6615781): synaptosomal-associated protein 29 [K08509]
- Syx17 (6610778): syntaxin-17 [K08491]
- 6610135: formylglycine-generating enzyme [K13444; EC 1.8.3.7]
- Gnptab (6608323): N-acetylglucosamine-1-phosphotransferase subunits alpha/beta [K08239; EC 2.7.8.17]
- Lerp (6617089): cation-independent mannose-6-phosphate receptor isoform X1 [K06564]
- AP-1gamma (6619768): AP-1 complex subunit gamma-1 isoform X1 [K12391]
- AP-1-2beta (6615051): AP-1 complex subunit beta-1 [K12392]
- AP-1mu (6607093): AP-1 complex subunit mu-1 [K12393]
- AP-1sigma (6607655): AP-1 complex subunit sigma-2 isoform X1 [K12394]
- Gga (6617470): ADP-ribosylation factor-binding protein GGA3 isoform X1 [K12404]
- 6615609: spatacsin [K19026]
- Sptz (6606827): zinc finger FYVE domain-containing protein 26 homolog isoform X1 [K19027]
- Cln3 (6606132): battenin [K12389]
- Vps29 (6617346): vacuolar protein sorting-associated protein 29 [K18467]
- Vps35 (6615496): vacuolar protein sorting-associated protein 35 [K18468]
- Vps26 (6616041): vacuolar protein sorting-associated protein 26 [K18466]
- Rab7 (6607663): ras-related protein Rab-7a [K07897; EC 3.6.5.2]
- Plekhm1 (6615479): uncharacterized protein LOC6615479 [K23282]
- 6617782: V-type proton ATPase catalytic subunit [K02145; EC 7.1.2.2]
- Vha68-3 (6617783): V-type proton ATPase catalytic subunit [K02145; EC 7.1.2.2]
- Vha68-1 (6617785): V-type proton ATPase catalytic subunit [K02145; EC 7.1.2.2]
- Vha55 (6606641): V-type proton ATPase subunit [K02147]
- Vha44 (6609433): V-type proton ATPase subunit [K02148]
